A KEGG organism pathway
Organism: Terrilactibacillus sp. S3-3 (Prokaryotes > Bacteria > Bacilli > Terrilactibacillus)
Genes are placed on KEGG's reference pathway by orthology. The organism may not use every step.
Only part of this genome's gene assignments is listed here.

Genes:
  ssb (QS257_21585): single-strand DNA-binding protein [K03111]
  xseB (QS257_09560): exodeoxyribonuclease VII small subunit [K03602; EC 3.1.11.6]
  QS257_04250: UvrD-helicase domain-containing protein [K03657; EC 5.6.2.4]
  QS257_06000: DNA adenine methylase [K06223; EC 2.1.1.72]
  QS257_08280: single-stranded-DNA-specific exonuclease C-terminal domain-containing protein [K07462; EC 3.1.-.-]

This pathway is Mismatch repair - Terrilactibacillus sp. S3-3.
KEGG pathway tei03430
Class: Genetic Information Processing > Replication and repair

DNA mismatch repair (MMR) is a highly conserved biological pathway that plays a key role in maintaining genomic stability. MMR corrects DNA mismatches generated during DNA replication, thereby preventing mutations from becoming permanent in dividing cells. MMR also suppresses homologous recombination and was recently shown to play a role in DNA damage signaling. Defects in MMR are associated with genome-wide instability, predisposition to certain types of cancer including HNPCC, resistance to certain chemotherapeutic agents, and abnormalities in meiosis and sterility in mammalian systems. The Escherichia coli MMR pathway has been extensively studied and is well characterized. In E. coli, the mismatch-activated MutS-MutL-ATP complex licenses MutH to incise the nearest unmethylated GATC sequence. UvrD and an exonuclease generate a gap. This gap is filled by pol III and DNA ligase. The GATC sites are then methylated by Dam. Several human MMR proteins have been identified based on their homology to E. coli MMR proteins. These include human homologs of MutS and MutL. Although E. coli MutS and MutL proteins are homodimers, human MutS and MutL homologs are heterodimers. The role of hemimethylated dGATC sites as a signal for strand discrimination is not conserved from E. coli to human. Human MMR is presumed to be nick-directed in vivo, and is thought to discriminate daughter and template strands using a strand-specific nick.
